# Cationic antimicrobial peptide (CAMP) resistance - Mesorhizobium opportunistum
KEGG pathway mop01503
Organism: Mesorhizobium opportunistum (Prokaryotes > Bacteria > Alphaproteobacteria > Mesorhizobium)
Genes are placed on KEGG's reference pathway by orthology. The organism may not use every step.
Class: Human Diseases > Drug resistance: antimicrobial

Interactions and regulation (reference wiring, genes placed by orthology):
- Mesop_3248 [acrA]/Mesop_1490 [acrA] binds Mesop_3249 [acrB]/Mesop_1489 [acrB].
- The complex of Mesop_3248 [acrA]/Mesop_1490 [acrA] + Mesop_3249 [acrB]/Mesop_1489 [acrB] binds Mesop_3967 [tolC].
- Mesop_4265 [lpxA] activates KDO2-lipid A.

Genes:
- Mesop_4681: cell wall hydrolase/autolysin [K01448; EC 3.5.1.28]
- Mesop_3618: protease Do [K04771; EC 3.4.21.107]
- Mesop_4318: protease Do [K04771; EC 3.4.21.107]
- Mesop_5373: protease Do [K04771; EC 3.4.21.107]
- Mesop_0456: protease Do [K04771; EC 3.4.21.107]
- Mesop_3248: efflux transporter, RND family, MFP subunit [K03585]
- Mesop_1490: efflux transporter, RND family, MFP subunit [K03585]
- Mesop_3249: transporter, hydrophobe/amphiphile efflux-1 (HAE1) family [K18138]
- Mesop_1489: acriflavin resistance protein [K18138]
- Mesop_3967: type I secretion outer membrane protein, TolC family [K12340]
- Mesop_4265: acyl-(acyl-carrier-protein)--UDP-N-acetylglucosamine O-acyltransferase [K00677; EC 2.3.1.129]
